Malonyl-CoA biosynthesis in Penicillium steckii

Class: Lipid metabolism. Proteins placed by automatic annotation (unreviewed entries).

Sub-pathway: malonyl-CoA from acetyl-CoA
Step 1 of 1: biotin carboxylase (EC 6.3.4.14); acetyl-CoA carboxylase (EC 6.4.1.2). Genes: PENSTE_c013G05584 (A0A1V6T3S7)
  N(6)-biotinyl-L-lysyl-[protein] + hydrogencarbonate + ATP = N(6)-carboxybiotinyl-L-lysyl-[protein] + ADP + phosphate + H(+) [RHEA:13501]
  hydrogencarbonate + acetyl-CoA + ATP = malonyl-CoA + ADP + phosphate + H(+) [RHEA:11308]
